FOXR2: predicted functional interactions
Reactome functional interaction network. Organism: Homo sapiens.

- FOXR2 has a predicted functional interaction (classifier score) with CFL1 (0.91), EPC2 (0.91), FOXD4L3 (0.89), FOXJ3 (0.91), FOXN3 (0.92), MBTD1 (0.91), MEAF6 (0.91), MRGBP (0.91), SIM2 (0.91), TADA1 (0.91), TAF5L (0.91).